Organism: Methanocaldococcus vulcanius M7. Proteins placed by automatic annotation (unreviewed entries).

Other members. Genes: Metvu_0243 (C9REV8)

Pathway: protein glycosylation (protein modification) in Methanocaldococcus vulcanius M7.
